Protein translocation > peroxisome > importomer translocation system > cargo-receptor docking complex > component Pex14
Zea mays, MapMan bin assignment (PLAZA 5.0)

Identifier: 23.4.1.2.2
Parent bin: Protein translocation > peroxisome > importomer translocation system > cargo-receptor docking complex

Genes assigned to this bin (4):
- LOC100283640 (uncharacterized LOC100283640)
- LOC100283823 (peroxin Pex14)
- LOC100193948 (uncharacterized LOC100193948)
- LOC100282993 (peroxin Pex14)
